# Cyanoamino acid metabolism - Cyanothece sp. PCC 7425
KEGG pathway cyn00460
Organism: Cyanothece sp. PCC 7425 (Prokaryotes > Bacteria > Cyanobacteriota > Cyanothece)
Derived from the reference map by orthology, which does not show that the pathway is active here.
Class: Metabolism > Metabolism of other amino acids

[Reactions]
  L-Asparagine => L-Aspartate. L-Asparagine + H2O <=> L-Aspartate + Ammonia (R00485, EC 3.5.1.1). Catalysed by L-asparaginase: Cyan7425_4556; L-asparaginase / beta-aspartyl-peptidase: Cyan7425_0896, Cyan7425_4448.
  Dhurrin => (S)-4-Hydroxymandelonitrile. Dhurrin + H2O <=> (S)-4-Hydroxymandelonitrile + beta-D-Glucose (R10035, EC 3.2.1.21). Catalysed by beta-glucosidase: Cyan7425_0839; beta-glucosidase: Cyan7425_3061.
  Glycine <=> L-Serine. 5,10-Methylenetetrahydrofolate + Glycine + H2O <=> Tetrahydrofolate + L-Serine (R00945, EC 2.1.2.1). Catalysed by glycine hydroxymethyltransferase: Cyan7425_1678.
  Prunasin => Mandelonitrile. Prunasin + H2O <=> Mandelonitrile + D-Glucose (R02558, EC 3.2.1.21). Catalysed by beta-glucosidase: Cyan7425_0839; beta-glucosidase: Cyan7425_3061.
  Amygdalin => Prunasin. Prunasin + D-Glucose <=> Amygdalin + H2O (R02985, EC 3.2.1.21). Catalysed by beta-glucosidase: Cyan7425_0839; beta-glucosidase: Cyan7425_3061.
  Lotaustralin => (2R)-2-Hydroxy-2-methylbutanenitrile. Lotaustralin + H2O <=> (2R)-2-Hydroxy-2-methylbutanenitrile + beta-D-Glucose (R10039, EC 3.2.1.21). Catalysed by beta-glucosidase: Cyan7425_0839; beta-glucosidase: Cyan7425_3061.
  Linamarin => Acetone cyanohydrin. Linamarin + H2O <=> Acetone cyanohydrin + beta-D-Glucose (R10040, EC 3.2.1.21). Catalysed by beta-glucosidase: Cyan7425_0839; beta-glucosidase: Cyan7425_3061.
